# Photosynthesis > photophosphorylation > photosystem II > photosynthetic acclimation > acclimation factor activities > light-responsive regulatory protein (SEP)

Organism: Vanilla planifolia
Source: MapMan bin assignment (PLAZA 5.0)

Genes assigned to this bin (4):
- HPP92_004768
- HPP92_025097
- HPP92_018535
- HPP92_013077

Identifier: 1.1.1.5.5.3
Parent bin: Photosynthesis > photophosphorylation > photosystem II > photosynthetic acclimation > acclimation factor activities
